Glycerolipid metabolism in unclassified Clostridiales 5 (metagenomic species pangenome msp_1993)
Subsystem of Gut microbiome atlas model msp_1993, a genome-scale metabolic model of unclassified Clostridiales 5 (metagenomic species pangenome msp_1993). It holds 10 reactions.
The model file names no subsystems; reactions are grouped by the subsystem or pathway that their identifiers have in BiGG, VMH, KEGG or MetaCyc, so a group may be only a fragment of its pathway.

reaction | equation | compartment | EC | gene rule | PMID
rxn00763: Glycerol:NAD+ oxidoreductase | NADH + H+ + D-Glyceraldehyde => NAD + Glycerol | cytosol | 1.1.1.1, 1.1.1.2, 1.1.1.21, 1.1.1.72 | - | -
rxn00615: ATP:glycerol 3-phosphotransferase | ATP + Glycerol => ADP + Glycerol-3-phosphate | cytosol | 2.7.1.30 | - | -
rxn05901: acyl-CoA:sn-glycerol-3-phosphate 1-O-acyltransferase | Glycerol-3-phosphate + Acyl-CoA => CoA + 1-Acyl-sn-glycerol 3-phosphate | cytosol | 2.3.1.15 | - | -
rxn06140: 1-acylglycerol-3-phosphate O-acyltransferase | 1-Acyl-sn-glycerol 3-phosphate + Acyl-CoA => CoA + 1,2-diacyl-sn-glycerol 3-phosphate | cytosol | 2.3.1.51 | - | -
rxn00765: Glycerol:NADP+ oxidoreductase | NADPH + H+ + D-Glyceraldehyde => NADP + Glycerol | cytosol | 1.1.1.1, 1.1.1.2, 1.1.1.21, 1.1.1.72 | - | -
rxn06139: ATP:1,2-diacylglycerol 3-phosphotransferase | ATP + 1,2-Diacyl-sn-glycerol => ADP + 1,2-diacyl-sn-glycerol 3-phosphate | cytosol | 2.7.1.107 | - | -
rxn06217: 1,2-Diacyl-sn-glycerol acylhydrolase | H2O + 1,2-Diacyl-sn-glycerol => Carboxylic acid + H+ + Glyceride | cytosol | 3.1.1.3, 3.1.1.79 | - | -
rxn00983: Glycerol-ester acylhydrolase | H2O + Glyceride => Carboxylic acid + H+ + Glycerol | cytosol | 3.1.1.23, 3.1.1.79 | - | -
rxn06219: UDPglucose:1,2-diacylglycerol 3-D-glucosyltransferase | UDP-glucose + 1,2-Diacyl-sn-glycerol <=> UDP + Glcbeta1->3acyl2Gro | cytosol | 2.4.1.157 | - | -
rxn06671: Diglucosyl diacylglycerol synthase | UDP-glucose + Glcbeta1->3acyl2Gro <=> UDP + Diglucosyl-diacylglycerol | cytosol | 2.4.1.- | - | -